# Lipid metabolism > lipid trafficking > endoplasmic reticulum-plastid lipid transfer > lipid trafficking cofactor (TGD5)

Organism: Daucus carota
Source: MapMan bin assignment (PLAZA 5.0)

Genes assigned to this bin (1):
- DCAR_008847

Identifier: 5.8.2.4
Parent bin: Lipid metabolism > lipid trafficking > endoplasmic reticulum-plastid lipid transfer
